One subsystem of EMBL GEMs Erythrobacter citreus LAMA 915, a genome-scale metabolic model of Erythrobacter citreus LAMA 915: 3 reactions and 1 gene.
The model file names no subsystems; reactions are grouped by the subsystem or pathway that their identifiers have in BiGG, VMH, KEGG or MetaCyc, so a group may be only a fragment of its pathway.

reaction | equation | compartment | EC | gene rule | PMID
Dehydrogluconokinase | ATP + 2 H+ + 2-Dehydro-D-gluconate => ADP + 6-Phospho-2-dehydro-D-gluconate | cytosol | 2.7.1.13 | - | -
Phosphogluconate 2 dehydrogenase | Nicotinamide adenine dinucleotide phosphate - reduced + 6-Phospho-2-dehydro-D-gluconate <=> 6-Phospho-D-gluconate + 2 H+ + Nicotinamide adenine dinucleotide phosphate | cytosol | 1.1.1.43 | WP_050601217.1 | -
GADktpp | Flavin adenine dinucleotide oxidized [cytosol] + D-Gluconate [periplasm] <=> Flavin adenine dinucleotide reduced [cytosol] + 2-Dehydro-D-gluconate [periplasm] | several | 1.1.99.3 | - | -

Subsystem: Glycolysis